Organism: Sphagnum fallax
Source: PlantRegMap
Method: promoter scan with the factor's binding motif, no further support

Genes with the motif in their promoter (253):
Sphfalx0000s0067, Sphfalx0000s0338, Sphfalx0000s0382, Sphfalx0000s0665, Sphfalx0001s0029, Sphfalx0001s0095, Sphfalx0001s0248, Sphfalx0002s0120, Sphfalx0002s0367, Sphfalx0002s0413, Sphfalx0003s0009, Sphfalx0003s0116, Sphfalx0003s0287, Sphfalx0004s0012, Sphfalx0004s0014, Sphfalx0004s0191, Sphfalx0004s0201, Sphfalx0004s0311, Sphfalx0004s0375, Sphfalx0005s0087, Sphfalx0005s0108, Sphfalx0006s0065, Sphfalx0006s0085, Sphfalx0006s0088, Sphfalx0006s0178,
Sphfalx0007s0008, Sphfalx0007s0014, Sphfalx0007s0089, Sphfalx0007s0230, Sphfalx0008s0082, Sphfalx0008s0122, Sphfalx0008s0133, Sphfalx0008s0154, Sphfalx0008s0191, Sphfalx0009s0213, Sphfalx0009s0275, Sphfalx0010s0007, Sphfalx0010s0022, Sphfalx0010s0027, Sphfalx0010s0106, Sphfalx0010s0108, Sphfalx0011s0015, Sphfalx0011s0043, Sphfalx0011s0054, Sphfalx0011s0081, Sphfalx0011s0217, Sphfalx0012s0108, Sphfalx0012s0109, Sphfalx0014s0028, Sphfalx0014s0102,
Sphfalx0014s0132, Sphfalx0015s0076, Sphfalx0015s0138, Sphfalx0015s0263, Sphfalx0016s0103, Sphfalx0016s0241, Sphfalx0016s0266, Sphfalx0017s0047, Sphfalx0017s0079, Sphfalx0017s0108, Sphfalx0017s0127, Sphfalx0018s0028, Sphfalx0018s0040, Sphfalx0018s0225, Sphfalx0018s0246, Sphfalx0019s0014, Sphfalx0019s0133, Sphfalx0020s0043, Sphfalx0021s0127, Sphfalx0022s0033, Sphfalx0022s0034, Sphfalx0022s0187, Sphfalx0023s0138, Sphfalx0024s0092, Sphfalx0025s0048,
Sphfalx0025s0097, Sphfalx0025s0139, Sphfalx0025s0169, Sphfalx0025s0185, Sphfalx0026s0038, Sphfalx0026s0073, Sphfalx0026s0198, Sphfalx0028s0057, Sphfalx0029s0094, Sphfalx0029s0176, Sphfalx0031s0111, Sphfalx0033s0097, Sphfalx0033s0129, Sphfalx0034s0008, Sphfalx0034s0111, Sphfalx0037s0159, Sphfalx0038s0011, Sphfalx0040s0013, Sphfalx0040s0088, Sphfalx0040s0113, Sphfalx0040s0128, Sphfalx0040s0202, Sphfalx0042s0046, Sphfalx0042s0160, Sphfalx0043s0078,
Sphfalx0043s0138, Sphfalx0044s0121, Sphfalx0045s0079, Sphfalx0047s0031, Sphfalx0047s0047, Sphfalx0047s0112, Sphfalx0048s0094, Sphfalx0052s0070, Sphfalx0052s0076, Sphfalx0053s0015, Sphfalx0053s0134, Sphfalx0054s0007, Sphfalx0054s0008, Sphfalx0054s0019, Sphfalx0054s0101, Sphfalx0055s0001, Sphfalx0056s0011, Sphfalx0056s0042, Sphfalx0056s0125, Sphfalx0059s0039, Sphfalx0059s0078, Sphfalx0060s0065, Sphfalx0061s0021, Sphfalx0061s0022, Sphfalx0065s0052,
Sphfalx0065s0065, Sphfalx0067s0025, Sphfalx0069s0069, Sphfalx0070s0049, Sphfalx0070s0050, Sphfalx0070s0053, Sphfalx0070s0054, Sphfalx0070s0055, Sphfalx0071s0041, Sphfalx0074s0022, Sphfalx0075s0051, Sphfalx0075s0064, Sphfalx0076s0005, Sphfalx0076s0012, Sphfalx0076s0013, Sphfalx0076s0020, Sphfalx0078s0086, Sphfalx0079s0067, Sphfalx0080s0066, Sphfalx0081s0014, Sphfalx0081s0101, Sphfalx0082s0112, Sphfalx0084s0006, Sphfalx0084s0044, Sphfalx0084s0067,
Sphfalx0086s0047, Sphfalx0086s0048, Sphfalx0087s0105, Sphfalx0088s0078, Sphfalx0089s0034, Sphfalx0091s0069, Sphfalx0091s0072, Sphfalx0094s0011, Sphfalx0095s0037, Sphfalx0095s0060, Sphfalx0100s0041, Sphfalx0102s0045, Sphfalx0105s0001, Sphfalx0111s0031, Sphfalx0112s0018, Sphfalx0115s0049, Sphfalx0115s0050, Sphfalx0118s0059, Sphfalx0121s0008, Sphfalx0123s0002, Sphfalx0125s0059, Sphfalx0129s0009, Sphfalx0129s0018, Sphfalx0130s0003, Sphfalx0133s0044,
Sphfalx0134s0033, Sphfalx0135s0043, Sphfalx0136s0020, Sphfalx0140s0015, Sphfalx0144s0048, Sphfalx0144s0049, Sphfalx0145s0045, Sphfalx0146s0024, Sphfalx0146s0051, Sphfalx0147s0033, Sphfalx0148s0023, Sphfalx0148s0029, Sphfalx0153s0016, Sphfalx0154s0047, Sphfalx0156s0047, Sphfalx0157s0019, Sphfalx0158s0050, Sphfalx0159s0034, Sphfalx0162s0012, Sphfalx0166s0042, Sphfalx0171s0039, Sphfalx0173s0042, Sphfalx0175s0027, Sphfalx0176s0023, Sphfalx0176s0033,
Sphfalx0177s0032, Sphfalx0178s0038, Sphfalx0179s0005, Sphfalx0182s0019, Sphfalx0182s0025, Sphfalx0184s0006, Sphfalx0185s0027, Sphfalx0185s0030, Sphfalx0185s0038, Sphfalx0187s0047, Sphfalx0189s0023, Sphfalx0191s0015, Sphfalx0191s0017, Sphfalx0197s0009, Sphfalx0198s0023, Sphfalx0200s0016, Sphfalx0212s0002, Sphfalx0214s0017, Sphfalx0217s0021, Sphfalx0226s0015, Sphfalx0226s0017, Sphfalx0226s0018, Sphfalx0228s0018, Sphfalx0230s0031, Sphfalx0235s0003,
Sphfalx0245s0002, Sphfalx0255s0009, Sphfalx0257s0027, Sphfalx0260s0009, Sphfalx0260s0014, Sphfalx0264s0014, Sphfalx0277s0019, Sphfalx0281s0014, Sphfalx0285s0004, Sphfalx0287s0010, Sphfalx0287s0018, Sphfalx0287s0019, Sphfalx0289s0015, Sphfalx0304s0007, Sphfalx0310s0008, Sphfalx0315s0009, Sphfalx0322s0006, Sphfalx0325s0004, Sphfalx0338s0013, Sphfalx0356s0005, Sphfalx0361s0011, Sphfalx0362s0001, Sphfalx0398s0001, Sphfalx0413s0001, Sphfalx0414s0004,
Sphfalx0419s0003, Sphfalx0479s0003, Sphfalx0622s0001

Regulon: Sphfalx0006s0303 targets
